Glyoxylate cycle in Methylovirgula ligni

Class: Carbohydrate metabolism. Proteins placed by automatic annotation (unreviewed entries).

Sub-pathway: (S)-malate from isocitrate
Step 2 of 2: malate synthase (EC 2.3.3.9). Genes: glcB (DES32_0005, A0A3D9Z3L3)
  glyoxylate + acetyl-CoA + H2O = (S)-malate + CoA + H(+) [RHEA:18181]
